# Secondary metabolism > phenolics > flavonoid biosynthesis > aurones

Organism: Acer truncatum
Source: MapMan bin assignment (PLAZA 5.0)

Secondary metabolism > phenolics > flavonoid biosynthesis > aurones > aureusidin synthase (1):
- Atru.chr10.1956

Identifier: 9.2.2.8
Parent bin: Secondary metabolism > phenolics > flavonoid biosynthesis
Child terms with annotated genes: Secondary metabolism > phenolics > flavonoid biosynthesis > aurones > aureusidin synthase (1)
